Organism: Pandoraea anapnoica. Proteins placed by automatic annotation (unreviewed entries).

Member: lipid IVA 3-deoxy-D-manno-octulosonic acid transferase (EC 2.4.99.12). Genes: PAN31117_01331 (A0A5E4ZUT0)
  lipid IVA (E. coli) + CMP-3-deoxy-beta-D-manno-octulosonate = alpha-Kdo-(2->6)-lipid IVA (E. coli) + CMP + H(+) [RHEA:28066]

Pathway: LPS core biosynthesis (bacterial outer membrane biogenesis) in Pandoraea anapnoica.
